Citrate cycle (TCA cycle) - Roseovarius mucosus
KEGG pathway rmm00020
Organism: Roseovarius mucosus (Prokaryotes > Bacteria > Alphaproteobacteria > Roseovarius)
Projected from a reference pathway through KEGG orthologs, so not all of it need apply to this organism.
Only part of this genome's gene assignments is listed here.
Class: Metabolism > Carbohydrate metabolism

[Citrate cycle, second carbon oxidation, 2-oxoglutarate => oxaloacetate (module M00011, complete in this genome)]
Step 1: 2-Oxoglutarate + Enzyme N6-(lipoyl)lysine => [Dihydrolipoyllysine-residue succinyltransferase] S-succinyldihydrolipoyllysine. 2-Oxoglutarate + Thiamin diphosphate <=> 3-Carboxy-1-hydroxypropyl-ThPP + CO2 (R00621, EC 1.2.4.2). Catalysed by 2-oxoglutarate dehydrogenase E1 component: sucA (ROSMUCSMR3_02511). Then: 3-Carboxy-1-hydroxypropyl-ThPP + Enzyme N6-(lipoyl)lysine <=> [Dihydrolipoyllysine-residue succinyltransferase] S-succinyldihydrolipoyllysine + Thiamin diphosphate (R03316, EC 1.2.4.2). Catalysed by 2-oxoglutarate dehydrogenase E1 component: sucA. Alternatively: 2-Oxoglutarate + Enzyme N6-(lipoyl)lysine <=> [Dihydrolipoyllysine-residue succinyltransferase] S-succinyldihydrolipoyllysine + CO2 (R01700, EC 1.2.4.2). Catalysed by 2-oxoglutarate dehydrogenase E1 component: sucA.
Step 2: [Dihydrolipoyllysine-residue succinyltransferase] S-succinyldihydrolipoyllysine <=> Succinyl-CoA + Enzyme N6-(dihydrolipoyl)lysine. Succinyl-CoA + Enzyme N6-(dihydrolipoyl)lysine <=> CoA + [Dihydrolipoyllysine-residue succinyltransferase] S-succinyldihydrolipoyllysine (R02570, EC 2.3.1.61). Catalysed by 2-oxoglutarate dehydrogenase E2 component (dihydrolipoamide succinyltransferase): sucB (ROSMUCSMR3_02512).
Step 3: Enzyme N6-(dihydrolipoyl)lysine <=> Enzyme N6-(lipoyl)lysine. Enzyme N6-(dihydrolipoyl)lysine + NAD+ <=> Enzyme N6-(lipoyl)lysine + NADH + H+ (R07618, EC 1.8.1.4). Catalysed by dihydrolipoyl dehydrogenase: lpd (ROSMUCSMR3_00911), lpd3 (ROSMUCSMR3_02514).
Step 4: Succinyl-CoA <=> Succinate. ATP + Succinate + CoA <=> ADP + Orthophosphate + Succinyl-CoA (R00405, EC 6.2.1.5). Catalysed by succinyl-CoA synthetase alpha subunit: sucD (ROSMUCSMR3_02510).
Step 5: Succinate <=> Fumarate. Quinone + Succinate <=> Hydroquinone + Fumarate (R02164, EC 1.3.5.1). Catalysed by succinate dehydrogenase flavoprotein subunit: sdhA (ROSMUCSMR3_02341); succinate dehydrogenase iron-sulfur subunit: sdhB (ROSMUCSMR3_02344); succinate dehydrogenase cytochrome b subunit: sdhC (ROSMUCSMR3_02339); succinate dehydrogenase flavoprotein subunit: frdA (ROSMUCSMR3_02045); succinate dehydrogenase iron-sulfur subunit: frdB (ROSMUCSMR3_02048); succinate dehydrogenase subunit C: ROSMUCSMR3_02047; succinate dehydrogenase subunit D: sdhC (ROSMUCSMR3_02046).
Step 6: Fumarate <=> (S)-Malate. (S)-Malate <=> Fumarate + H2O (R01082, EC 4.2.1.2). Catalysed by fumarate hydratase, class II: fumC (ROSMUCSMR3_00068).
Step 7: (S)-Malate <=> Oxaloacetate. (S)-Malate + NAD+ <=> Oxaloacetate + NADH + H+ (R00342, EC 1.1.1.37). Catalysed by malate dehydrogenase: mdh (ROSMUCSMR3_02508).

[Citrate cycle, first carbon oxidation, oxaloacetate => 2-oxoglutarate (module M00010, complete in this genome)]
Step 1: Oxaloacetate + Acetyl-CoA <=> Citrate. Citrate + CoA <=> Acetyl-CoA + H2O + Oxaloacetate (R00351, EC 2.3.3.1). Catalysed by citrate synthase: aarA (ROSMUCSMR3_00540).
Step 2: Citrate <=> Isocitrate. Citrate <=> cis-Aconitate + H2O (R01325, EC 4.2.1.3). Catalysed by aconitate hydratase A / 2-methylisocitrate dehydratase: acnA (ROSMUCSMR3_00788). Then: Isocitrate <=> cis-Aconitate + H2O (R01900, EC 4.2.1.3). Catalysed by aconitate hydratase A / 2-methylisocitrate dehydratase: acnA. Alternatively: Citrate <=> Isocitrate (R01324, EC 4.2.1.3). Catalysed by aconitate hydratase A / 2-methylisocitrate dehydratase: acnA.
Step 3: Isocitrate => 2-Oxoglutarate. Isocitrate + NADP+ <=> Oxalosuccinate + NADPH + H+ (R01899, EC 1.1.1.42). Catalysed by isocitrate dehydrogenase: icd (ROSMUCSMR3_01738). Then: Oxalosuccinate <=> 2-Oxoglutarate + CO2 (R00268, EC 1.1.1.42). Catalysed by isocitrate dehydrogenase: icd. Alternatively: Isocitrate + NADP+ <=> 2-Oxoglutarate + CO2 + NADPH + H+ (R00267, EC 1.1.1.42). Catalysed by isocitrate dehydrogenase: icd.

[Pyruvate oxidation, pyruvate => acetyl-CoA (module M00307, complete in this genome)]
Step 1: Pyruvate + Thiamin diphosphate => 2-(alpha-Hydroxyethyl)thiamine diphosphate. Pyruvate + Thiamin diphosphate <=> 2-(alpha-Hydroxyethyl)thiamine diphosphate + CO2 (R00014, EC 1.2.4.1). Catalysed by pyruvate dehydrogenase E1 component subunit alpha: acoA (ROSMUCSMR3_03445); pyruvate dehydrogenase E1 component subunit beta: bfmBAB (ROSMUCSMR3_03446).
Step 2: 2-(alpha-Hydroxyethyl)thiamine diphosphate + Enzyme N6-(lipoyl)lysine <=> [Dihydrolipoyllysine-residue acetyltransferase] S-acetyldihydrolipoyllysine + Thiamin diphosphate (R03270, EC 1.2.4.1). Catalysed by pyruvate dehydrogenase E1 component subunit alpha: acoA; pyruvate dehydrogenase E1 component subunit beta: bfmBAB.
Step 3: [Dihydrolipoyllysine-residue acetyltransferase] S-acetyldihydrolipoyllysine <=> Acetyl-CoA + Enzyme N6-(dihydrolipoyl)lysine. Acetyl-CoA + Enzyme N6-(dihydrolipoyl)lysine <=> CoA + [Dihydrolipoyllysine-residue acetyltransferase] S-acetyldihydrolipoyllysine (R02569, EC 2.3.1.12). Catalysed by pyruvate dehydrogenase E2 component (dihydrolipoyllysine-residue acetyltransferase): pdhC (ROSMUCSMR3_03447).
Alternative to steps 1-3: Pyruvate => Acetyl-CoA. Pyruvate + CoA + NAD+ <=> Acetyl-CoA + CO2 + NADH + H+ (R00209, EC 1.2.1.104). Catalysed by pyruvate dehydrogenase E1 component subunit alpha: acoA; pyruvate dehydrogenase E1 component subunit beta: bfmBAB; dihydrolipoyl dehydrogenase: lpd, lpd3; pyruvate dehydrogenase E2 component (dihydrolipoyllysine-residue acetyltransferase): pdhC.
Step 4: Enzyme N6-(dihydrolipoyl)lysine <=> Enzyme N6-(lipoyl)lysine. Reaction R07618 (lpd, lpd3), as in step 3 of module M00011.

[Further reactions]
Oxaloacetate => Phosphoenolpyruvate. ATP + Oxaloacetate <=> ADP + Phosphoenolpyruvate + CO2 (R00341, EC 4.1.1.49). Catalysed by phosphoenolpyruvate carboxykinase (ATP): pckA (ROSMUCSMR3_03237), pckA (ROSMUCSMR3_03464).
Pyruvate => Oxaloacetate. ATP + Pyruvate + HCO3- <=> ADP + Orthophosphate + Oxaloacetate (R00344, EC 6.4.1.1). Catalysed by pyruvate carboxylase: cfiB (ROSMUCSMR3_00823).

[Modules complete in this genome]
Citrate cycle, first carbon oxidation, oxaloacetate => 2-oxoglutarate (M00010)
Citrate cycle, second carbon oxidation, 2-oxoglutarate => oxaloacetate (M00011)
Gluconeogenesis, oxaloacetate => fructose-6P (M00003)
Pyruvate oxidation, pyruvate => acetyl-CoA (M00307)
